L-phenylalanine biosynthesis in Faecalicoccus pleomorphus

Class: Amino-acid biosynthesis. Proteins placed by automatic annotation (unreviewed entries).

Sub-pathway: phenylpyruvate from prephenate
Step 1 of 1: prephenate dehydratase (EC 4.2.1.51); chorismate mutase (EC 5.4.99.5). Genes: pheA (NCTC11087_01479, A0A380LL14)
  prephenate + H(+) = 3-phenylpyruvate + CO2 + H2O [RHEA:21648]
  chorismate = prephenate [RHEA:13897]
